CMP-3-deoxy-D-manno-octulosonate biosynthesis in Pantoea vagans

Class: Nucleotide-sugar biosynthesis. Proteins placed by automatic annotation (unreviewed entries).

Sub-pathway: CMP-3-deoxy-D-manno-octulosonate from 3-deoxy-D-manno-octulosonate and CTP
Step 1 of 1: 3-deoxy-manno-octulosonate cytidylyltransferase (EC 2.7.7.38). Genes: kdsB (LK04_02810, A0A0U3TBT3), kdsB (LK04_12015, A0A0U3USJ2)
  3-deoxy-alpha-D-manno-oct-2-ulosonate + CTP = CMP-3-deoxy-beta-D-manno-octulosonate + diphosphate [RHEA:23448]
